Galactose metabolism in Luteimonas gilva

Class: Carbohydrate metabolism. Proteins placed by automatic annotation (unreviewed entries).

Member: UDP-glucose 4-epimerase (EC 5.1.3.2). Genes: galE (FCE95_16595, A0A4U5JPG2)
  UDP-alpha-D-glucose = UDP-alpha-D-galactose [RHEA:22168]
